Protein homeostasis > ubiquitin-proteasome system > 26S proteasome
Magnolia biondii, MapMan bin assignment (PLAZA 5.0)

Identifier: 19.2.5
Parent bin: Protein homeostasis > ubiquitin-proteasome system
Child terms with annotated genes: Protein homeostasis > ubiquitin-proteasome system > 26S proteasome > 20S core particle (21); Protein homeostasis > ubiquitin-proteasome system > 26S proteasome > 19S regulatory particle (37)

Protein homeostasis > ubiquitin-proteasome system > 26S proteasome > 20S core particle (21):
- MBI01_g46397_MAGBIO
- MBI02_g01127_MAGBIO
- MBI03_g26652_MAGBIO
- MBI04_g08407_MAGBIO
- MBI04_g20866_MAGBIO
- MBI04_g35277_MAGBIO
- MBI06_g00929_MAGBIO
- MBI06_g27515_MAGBIO
- MBI06_g33527_MAGBIO
- MBI09_g13308_MAGBIO
- MBI10_g06733_MAGBIO
- MBI11_g31350_MAGBIO
- MBI12_g01754_MAGBIO
- MBI12_g10756_MAGBIO
- MBI12_g10757_MAGBIO
- MBI13_g00707_MAGBIO
- MBI13_g30271_MAGBIO
- MBI13_g34299_MAGBIO
- MBI15_g10641_MAGBIO
- MBI18_g06041_MAGBIO
- MBI19_g24072_MAGBIO

Protein homeostasis > ubiquitin-proteasome system > 26S proteasome > 19S regulatory particle (37):
- MBI17_g25602_MAGBIO
- MBI09_g26549_MAGBIO
- MBI16_g23835_MAGBIO
- MBI17_g35768_MAGBIO
- MBI10_g36393_MAGBIO
- MBI18_g28676_MAGBIO
- MBI17_g19092_MAGBIO
- MBI07_g38937_MAGBIO
- MBI19_g01950_MAGBIO
- MBI16_g44341_MAGBIO
- MBI18_g28675_MAGBIO
- MBI11_g19363_MAGBIO
- MBI18_g36189_MAGBIO
- MBI16_g23304_MAGBIO
- MBI15_g32282_MAGBIO
- MBI05_g30572_MAGBIO
- MBI09_g15824_MAGBIO
- MBI04_g03345_MAGBIO
- MBI18_g28949_MAGBIO
- MBI06_g42852_MAGBIO
- MBI14_g45920_MAGBIO
- MBI06_g43853_MAGBIO
- MBI17_g01811_MAGBIO
- MBI10_g00747_MAGBIO
- MBI14_g04428_MAGBIO
- MBI13_g06835_MAGBIO
- MBI07_g07811_MAGBIO
- MBI17_g25603_MAGBIO
- MBI13_g31572_MAGBIO
- MBI18_g37560_MAGBIO
- MBI04_g00947_MAGBIO
- MBI04_g20977_MAGBIO
- MBI06_g05239_MAGBIO
- MBI18_g36191_MAGBIO
- MBI05_g33513_MAGBIO
- MBI14_g22130_MAGBIO
- MBI06_g39481_MAGBIO
